L-arabinose degradation via L-ribulose in Bythopirellula goksoeyrii

Class: Carbohydrate degradation. Proteins placed by automatic annotation (unreviewed entries).

Sub-pathway: D-xylulose 5-phosphate from L-arabinose (bacterial route)
Step 1 of 3: L-arabinose isomerase (EC 5.3.1.4). Genes: araA (Pr1d_40160, A0A5B9QG83)
  beta-L-arabinopyranose = L-ribulose [RHEA:14821]
Step 2 of 3: ribulokinase (EC 2.7.1.16). Genes: araB (Pr1d_40180, A0A5B9QGH8)
  L-ribulose + ATP = L-ribulose 5-phosphate + ADP + H(+) [RHEA:22072]
